A KEGG organism pathway
Organism: Oceanisphaera profunda (Prokaryotes > Bacteria > other Gammaproteobacteria > Oceanisphaera)
Derived from the reference map by orthology, which does not show that the pathway is active here.

## Reaction sequence 1 (genes listed for only part of it)
1) Hydroxyproline <=> cis-4-Hydroxy-D-proline (R03296, EC 5.1.1.8). Catalysed by 4-hydroxyproline epimerase: CBP31_07865.
2) cis-4-Hydroxy-D-proline => 1-Pyrroline-4-hydroxy-2-carboxylate. cis-4-Hydroxy-D-proline + Acceptor <=> 1-Pyrroline-4-hydroxy-2-carboxylate + Reduced acceptor (R11428, EC 1.5.99.-). Catalysed by D-hydroxyproline dehydrogenase: CBP31_07870.
3) 1-Pyrroline-4-hydroxy-2-carboxylate => 2,5-Dioxopentanoate. Reaction R02280. No gene is listed for this step.
4) 2,5-Dioxopentanoate => 2-Oxoglutarate. 2,5-Dioxopentanoate + NADP+ + H2O <=> 2-Oxoglutarate + NADPH + H+ (R00264, EC 1.2.1.26). Catalysed by 2,5-dioxopentanoate dehydrogenase: CBP31_01000.

## Further reactions
- L-Alanine <=> D-Alanine (R00401, EC 5.1.1.1). Catalysed by alanine racemase: CBP31_04440.
- D-Alanine => D-Alanyl-D-alanine. ATP + 2 D-Alanine <=> ADP + Orthophosphate + D-Alanyl-D-alanine (R01150, EC 6.3.2.4). Catalysed by D-alanine-D-alanine ligase: CBP31_09825.
- D-Glutamate => UDP-N-acetylmuramoyl-L-alanyl-D-glutamate. ATP + UDP-N-acetylmuramoyl-L-alanine + D-Glutamate <=> ADP + Orthophosphate + UDP-N-acetylmuramoyl-L-alanyl-D-glutamate (R02783, EC 6.3.2.9). Catalysed by UDP-N-acetylmuramoylalanine--D-glutamate ligase: CBP31_09805.
- L-Glutamate <=> D-Glutamate (R00260, EC 5.1.1.3). Catalysed by glutamate racemase: CBP31_06410.
- D-Serine <=> Pyruvate. D-Serine <=> Pyruvate + Ammonia (R00221, EC 4.3.1.18). Catalysed by D-serine dehydratase: CBP31_11415.
- D-Phenylalanine => Phenylpyruvate. D-Phenylalanine + H2O + Quinone <=> Phenylpyruvate + Ammonia + Hydroquinone (R01374, EC 1.4.5.1). Catalysed by D-amino-acid dehydrogenase: CBP31_00510, CBP31_01670, CBP31_01935.
- LL-2,6-Diaminoheptanedioate <=> meso-2,6-Diaminoheptanedioate (R02735, EC 5.1.1.7). Catalysed by diaminopimelate epimerase: CBP31_07715.
- meso-2,6-Diaminoheptanedioate => L-Lysine. meso-2,6-Diaminoheptanedioate <=> L-Lysine + CO2 (R00451, EC 4.1.1.20). Catalysed by diaminopimelate decarboxylase: CBP31_00905, CBP31_07710.

The pathway described above: D-Amino acid metabolism - Oceanisphaera profunda
KEGG pathway opf00470
Class: Metabolism > Metabolism of other amino acids
